(R)-pantothenate biosynthesis in Paenirhodobacter huangdaonensis

Class: Cofactor biosynthesis. Proteins placed by automatic annotation (unreviewed entries).

Sub-pathway: (R)-pantoate from 3-methyl-2-oxobutanoate
Step 1 of 2: 3-methyl-2-oxobutanoate hydroxymethyltransferase (EC 2.1.2.11). Genes: panB (EOW66_03045, A0A3S3LR52)
  (6R)-5,10-methylene-5,6,7,8-tetrahydrofolate + 3-methyl-2-oxobutanoate + H2O = 2-dehydropantoate + (6S)-5,6,7,8-tetrahydrofolate [RHEA:11824]
Step 2 of 2: 2-dehydropantoate 2-reductase (EC 1.1.1.169). Genes: EOW66_09720 (A0A3S4MH34)
  (R)-pantoate + NADP(+) = 2-dehydropantoate + NADPH + H(+) [RHEA:16233]

Sub-pathway: (R)-pantothenate from (R)-pantoate and beta-alanine
Step 1 of 1: pantoate--beta-alanine ligase (AMP-forming) (EC 6.3.2.1). Genes: panC (EOW66_03040, A0A443M0M2)
  (R)-pantoate + beta-alanine + ATP = (R)-pantothenate + AMP + diphosphate + H(+) [RHEA:10912]
